Organism: Bos taurus

Inferred computationally, by protein orthology, from the curated human pathway; names of forms and residue numbers follow that pathway's proteins.

Steps (the source gives no order):

1. Inactivation of Cyclin E:Cdk2 complexes by p27/p21
Inputs: CCNE:CDK2 + p21,p27
Outputs: Cyclin E:CDK2:CDKN1A,CDKN1B
Location: nucleoplasm
Catalyst: p21,p27, cyclin-dependent protein serine/threonine kinase inhibitor activity
Where:
  CCNE:CDK2 = complex of Cyclin E, CDK2
  Cyclin E = any of CCNE2, CCNE1
  p21,p27 = any of CDKN1A, CDKN1B
  Cyclin E:CDK2:CDKN1A,CDKN1B = complex of CCNE:CDK2, p21,p27
References, PMID: 16262255, 8242751, 10323868, 16600864
Follows, from another pathway: Translocation of Cyclin E:Cdk2 complex to the nucleus; Translocation of p21 to the nucleus; Translocation of p27 to the nucleoplasm; Dephosphorylation of Cyclin E:Cdk2 complexes by Cdc25A
Leads on, in another pathway, to: Cyclin E/A:Cdk2-mediated phosphorylation of p27/p21

2. E2F7 binds E2F8
Inputs: E2F8 + E2F7
Outputs: E2F7:E2F8
Location: nucleoplasm
Where:
  E2F7:E2F8 = complex of E2F8, E2F7
References, PMID: 18202719, 18194653

3. E2F7 forms homodimers
Inputs: 2 E2F7
Outputs: E2F7 homodimer
Location: nucleoplasm
Where:
  E2F7 homodimer = complex of 2 E2F7
References, PMID: 15133492, 14633988, 18194653

4. Inactivation of Cyclin A:Cdk2 complexes by p27/p21
Inputs: CCNA:CDK2 + p21,p27
Outputs: Cyclin A:Cdk2:p21/p27 complex
Location: nucleoplasm
Catalyst: p21,p27, cyclin-dependent protein serine/threonine kinase inhibitor activity
Where:
  CCNA:CDK2 = complex of CDK2, CCNA
  CCNA = any of CCNA1, CCNA2
  Cyclin A:Cdk2:p21/p27 complex = complex of CCNA:CDK2, p21,p27
References, PMID: 8242751, 10323868, 7624798
Follows, from another pathway: Translocation of p21 to the nucleus; Translocation of p27 to the nucleoplasm; Translocation of Cyclin A:Cdk2 complexes to the nucleus
Leads on, in another pathway, to: Cyclin E/A:Cdk2-mediated phosphorylation of p27/p21; Cyclin A:Cdk2 mediated phosphorylation of p27/p21; CDKN1A (p21) prevents association of Cyclin A:Cdk2 with Cdh1

5. E2F8 forms homodimers
Inputs: 2 E2F8
Outputs: E2F8 homodimer
Location: nucleoplasm
Where:
  E2F8 homodimer = complex of 2 E2F8
References, PMID: 18202719, 18194653, 15722552

Members (9): CCNA1, CCNA2, CCNE1, CCNE2, CDK2, CDKN1A, CDKN1B, E2F7, E2F8

These steps make up the pathway: TP53 Regulates Transcription of Genes Involved in G1 Cell Cycle Arrest
Reactome R-BTA-6804116

Part of: TP53 Regulates Transcription of Cell Cycle Genes

References, PMID: 22802529, 8242752, 22802528, 17719541, 10891498, 8242751, 20817677, 9780002, 12692263, 22172947, 11812999